FAD biosynthesis in Clostridium tepidiprofundi DSM 19306

Class: Cofactor biosynthesis. Proteins placed by automatic annotation (unreviewed entries).

Sub-pathway: FAD from FMN
Step 1 of 1: FAD synthase (EC 2.7.7.2); riboflavin kinase (EC 2.7.1.26). Genes: ribF (CLTEP_01810, A0A151B781)
  FMN + ATP + H(+) = FAD + diphosphate [RHEA:17237]
  riboflavin + ATP = FMN + ADP + H(+) [RHEA:14357]
